MapMan bin: Cell division > cytokinesis > phragmoplast microtubule organization > Kinesin-12-regulating protein kinase (TIO)
Species: Zea mays
Database: MapMan bin assignment (MapMan store resource 537)
Identifier: 13.4.3.2
Parent bin: Cell division > cytokinesis > phragmoplast microtubule organization

Genes assigned to this bin (1):
- LOC103650755 (serine/threonine-protein kinase TIO)
